C4 photosynthetic carbon assimilation cycle, PEPCK type

Organism: Zea mays NC350
Source: MaizeGDB_E2P2_NC350 E2P2 pathway table (computationally predicted pathway/genome database)

Reaction steps:
1. pyruvate + L-glutamate <=> L-alanine + 2-oxoglutarate (EC 2.6.1.2; ALANINE-AMINOTRANSFERASE-RXN)
   enzyme: alanine transaminase, encoded by Zm00036ab028530, Zm00036ab049820, Zm00036ab112790, Zm00036ab121260, Zm00036ab229180, Zm00036ab229190, Zm00036ab242880, Zm00036ab307610, Zm00036ab323540, Zm00036ab337730
   follows step 3
2. L-alanine => L-alanine [out] (TRANS-RXN-399)
   no enzyme is linked to this step in the database
3. 2-oxoglutarate + L-alanine <=> L-glutamate + pyruvate (EC 2.6.1.2; RXN-13698)
   enzyme: alanine transaminase, encoded by Zm00036ab028530, Zm00036ab049820, Zm00036ab112790, Zm00036ab121260, Zm00036ab229180, Zm00036ab229190, Zm00036ab242880, Zm00036ab307610, Zm00036ab323540, Zm00036ab337730
   follows step 1
4. pyruvate + phosphate + ATP <=> H+ + phosphoenolpyruvate + AMP + diphosphate (EC 2.7.9.1; PYRUVATEORTHOPHOSPHATE-DIKINASE-RXN)
   enzyme: pyruvate, phosphate dikinase, encoded by Zm00036ab296730, Zm00036ab296740, Zm00036ab360630
5. phosphoenolpyruvate => phosphoenolpyruvate [out] (TRANS-RXN-400)
   no enzyme is linked to this step in the database
6. phosphoenolpyruvate + hydrogen carbonate => phosphate + oxaloacetate (EC 4.1.1.31; PEPCARBOX-RXN)
   enzyme: phosphoenolpyruvate carboxylase, encoded by Zm00036ab047520, Zm00036ab130030, Zm00036ab166180, Zm00036ab210140, Zm00036ab244560, Zm00036ab319330, Zm00036ab381740, Zm00036ab394440, Zm00036ab432000
   follows step 4
7. oxaloacetate + L-glutamate <=> L-aspartate + 2-oxoglutarate (EC 2.6.1.1; ASPAMINOTRANS-RXN)
   enzyme: aspartate transaminase, encoded by Zm00036ab150470, Zm00036ab156340, Zm00036ab244870, Zm00036ab264260, Zm00036ab359290
   follows step 9
8. L-aspartate => L-aspartate [out] (TRANS-RXN-373)
   no enzyme is linked to this step in the database
9. L-aspartate + 2-oxoglutarate <=> L-glutamate + oxaloacetate (EC 2.6.1.1; RXN-13697)
   enzyme: aspartate transaminase, encoded by Zm00036ab150470, Zm00036ab156340, Zm00036ab244870, Zm00036ab264260, Zm00036ab359290
   follows step 7
10. H+ + NADPH + oxaloacetate <=> (S)-malate + NADP+ (EC 1.1.1.82; MALATE-DEHYDROGENASE-NADP+-RXN)
   enzyme: malate dehydrogenase (NADP(+)), encoded by Zm00036ab039880
   follows step 6
11. (S)-malate => (S)-malate [out] (TRANS-RXN-374)
   no enzyme is linked to this step in the database
12. (S)-malate + NADP+ => pyruvate + CO2 + NADPH (EC 1.1.1.40; MALIC-NADP-RXN)
   enzyme: malate dehydrogenase (oxaloacetate-decarboxylating) (NADP(+)), encoded by Zm00036ab000700, Zm00036ab002950, Zm00036ab011080, Zm00036ab039880, Zm00036ab045840, Zm00036ab124470, Zm00036ab141030, Zm00036ab157910, Zm00036ab158490, Zm00036ab160060, Zm00036ab292380, Zm00036ab294870, Zm00036ab360900, Zm00036ab382250, Zm00036ab412590, Zm00036ab415920, Zm00036ab429530
   follows step 10
13. oxaloacetate + ATP <=> CO2 + phosphoenolpyruvate + ADP (EC 4.1.1.49; PEPCARBOXYKIN-RXN)
   enzyme: phosphoenolpyruvate carboxykinase (ATP), encoded by Zm00036ab011640, Zm00036ab035200, Zm00036ab183610, Zm00036ab187150, Zm00036ab212860, Zm00036ab264820, Zm00036ab409210, Zm00036ab442270
   follows step 9, 6
14. CO2 + H2O <=> hydrogen carbonate + H+ (EC 4.2.1.1; RXN0-5224)
   enzyme: carbonic anhydrase, encoded by Zm00036ab038740, Zm00036ab038750, Zm00036ab086280, Zm00036ab095800, Zm00036ab103380, Zm00036ab104010, Zm00036ab162940, Zm00036ab162960, Zm00036ab182130, Zm00036ab202590, Zm00036ab325240, Zm00036ab399120
   follows step 12

Genes (64): Zm00036ab028530, Zm00036ab049820, Zm00036ab112790, Zm00036ab121260, Zm00036ab229180, Zm00036ab229190, Zm00036ab242880, Zm00036ab307610, Zm00036ab323540, Zm00036ab337730, Zm00036ab296730, Zm00036ab296740, Zm00036ab360630, Zm00036ab047520, Zm00036ab130030, Zm00036ab166180, Zm00036ab210140, Zm00036ab244560, Zm00036ab319330, Zm00036ab381740, Zm00036ab394440, Zm00036ab432000, Zm00036ab150470, Zm00036ab156340, Zm00036ab244870, Zm00036ab264260, Zm00036ab359290, Zm00036ab039880, Zm00036ab000700, Zm00036ab002950, Zm00036ab011080, Zm00036ab045840, Zm00036ab124470, Zm00036ab141030, Zm00036ab157910, Zm00036ab158490, Zm00036ab160060, Zm00036ab292380, Zm00036ab294870, Zm00036ab360900, Zm00036ab382250, Zm00036ab412590, Zm00036ab415920, Zm00036ab429530, Zm00036ab011640, Zm00036ab035200, Zm00036ab183610, Zm00036ab187150, Zm00036ab212860, Zm00036ab264820, Zm00036ab409210, Zm00036ab442270, Zm00036ab038740, Zm00036ab038750, Zm00036ab086280, Zm00036ab095800, Zm00036ab103380, Zm00036ab104010, Zm00036ab162940, Zm00036ab162960, Zm00036ab182130, Zm00036ab202590, Zm00036ab325240, Zm00036ab399120

Identifier: PWY-7117
Synonyms: C4 photosynthesis, PEPCK type
Pathway class: Photosynthesis
Expected taxonomic range: Magnoliopsida; Poaceae
Expected taxonomic range: Poaceae
References: PMID 17337522, 8215437, 20188622

Summary (from the reference record of this pathway):
RUBISCO (ribulose bisphosphate carboxylase/oxygenase) has both carboxylase (photosynthetic CO2 fixation) and oxygenase (photorespiration) activities. The carboxylase activity requires high CO2/O2 ratio to fix CO2, whereas the oxygenase activity acts at a decreased CO2/O2 ratio. At the time when RUBISCO first evolved, atmospheric CO2 concentration was very high and favored its carboxylase activity. However, later in evolution, atmospheric O2 began to rise and RUBISCO's oxygenase activity increased while carboxylase activity decreased. At current CO2 levels, photorespiration can reduce photosynthesis by more than 40%. C4 plants have evolved to respond to lowered CO2 level. The C4 photosynthetic carbon assimilation cycle depends on a specific Kranz anatomy to transport CO2 from the mesophyll cells to bundle sheath cells via C4 acids. Once inside the bundle sheath cells, CO2 is released from the C4 acids and thus generates a much higher concentration of CO2 to achieve a suppression of photorespiration and maximization of photosynthesis. There are at least three variations of the C4 photosynthetic carbon assimilation cycle in plants, namely the NADP-ME, NAD-ME, or PEPCK type. The major difference between the NADP- and NAD-ME types is the cosubstrate (NADP v.s. NAD) used by the malic enzyme that releases CO2 from malate. The PEPCK type employs a phosphoenolpyruvate carboxykinase to release CO2 from the C4 acid oxaloacetate (OAA). Depicted here is the PEPCK (phosphoenolpyruvate carboxykinase) variant. Note that the pathway spans two cell types, mesophyll and bundle sheath. The initial CO2 fixation occurs in the mesophyll cells in the form of OAA which is subsequently converted to aspartate. Aspartate enters the bundle sheath cells and is converted to back to OAA. Inside the bundle sheathe cells CO2 is released from OAA by PEPCK. Pyruvate reenters the mesophyll cells and replenishes phosphoenolpyruvate. While not all OAAs initially formed in the mesophyll cells following carbon fixation are converted to aspartate. Some are converted to malate. Malate enters the bundle sheath cells and releases CO2 by a malic enzyme, similar to the NAD-ME C4 pathway. The major reason for a NAD-ME portion of C4 pathway in the PEPCK type is to provide NADH in the bundle sheath cells [PMID 20188622]. NADH can be used for the production of ATP that is required to drive the PEPCK reaction.
